Organism: Zoysia japonica ssp. nagirizaki
Source: MapMan bin assignment (PLAZA 5.0)

Genes assigned to this bin (1):
- Zjn_sc00043.1.g02760.1.sm.mkhc

MapMan bin: Protein homeostasis > ubiquitin-proteasome system > ubiquitin-fold protein conjugation > RUB/NEDD8 conjugation (neddylation) > RUB activating E1 heterodimer > large component ECR1
Identifier: 19.2.2.3.2.1
Parent bin: Protein homeostasis > ubiquitin-proteasome system > ubiquitin-fold protein conjugation > RUB/NEDD8 conjugation (neddylation) > RUB activating E1 heterodimer
